DNA damage response > DNA damage sensing and signalling > DNA damage checkpoint activation
Eragrostis curvula, MapMan bin assignment (PLAZA 5.0)

Identifier: 14.1.3
Parent bin: DNA damage response > DNA damage sensing and signalling
Child terms with annotated genes: DNA damage response > DNA damage sensing and signalling > DNA damage checkpoint activation > ATR-ATRIP DNA damage sensor complex (2); DNA damage response > DNA damage sensing and signalling > DNA damage checkpoint activation > 9-1-1 DNA damage sensor complex (4); DNA damage response > DNA damage sensing and signalling > DNA damage checkpoint activation > 9-1-1 complex recruiting factor (RAD17) (1); DNA damage response > DNA damage sensing and signalling > DNA damage checkpoint activation > checkpoint activation factor (MEI1) (5)

DNA damage response > DNA damage sensing and signalling > DNA damage checkpoint activation > ATR-ATRIP DNA damage sensor complex (2):
EJB05_25377 EJB05_40909

DNA damage response > DNA damage sensing and signalling > DNA damage checkpoint activation > 9-1-1 DNA damage sensor complex (4):
EJB05_46467, EJB05_06661, EJB05_06654, EJB05_38619

DNA damage response > DNA damage sensing and signalling > DNA damage checkpoint activation > 9-1-1 complex recruiting factor (RAD17) (1):
EJB05_07374

DNA damage response > DNA damage sensing and signalling > DNA damage checkpoint activation > checkpoint activation factor (MEI1) (5):
EJB05_28761, EJB05_28771, EJB05_51695, EJB05_51705, EJB05_28784
